Organism: Tarenaya hassleriana
Source: MapMan bin assignment (PLAZA 5.0)

Genes assigned to this bin (1):
- THA.LOC104810802

MapMan bin: Cell cycle organisation > mitosis and meiosis > meiotic recombination > meiotic crossover > class I interference-sensitive crossover pathway > transverse filament protein of synaptonemal complex (ZYP1/ZIP1)
Identifier: 13.3.5.5.1.3
Parent bin: Cell cycle organisation > mitosis and meiosis > meiotic recombination > meiotic crossover > class I interference-sensitive crossover pathway
